# RNA degradation - Thermoplasma volcanium
KEGG pathway tvo03018
Organism: Thermoplasma volcanium (Prokaryotes > Archaea > Thermoplasmatota > Thermoplasma)
The steps and any description are KEGG's general ones. This genome's genes are matched to them by orthology.
Class: Genetic Information Processing > Folding, sorting and degradation

The correct processing, quality control and turnover of cellular RNA molecules are critical to many aspects in the expression of genetic information. In eukaryotes, two major pathways of mRNA decay exist and both pathways are initiated by poly(A) shortening of the mRNA. In the 5' to 3' pathway, this is followed by decapping which then permits the 5' to 3' exonucleolytic degradation of transcripts. In the 3' to 5' pathway, the exosome, a large multisubunit complex, plays a key role. The exosome exists in archaeal cells, too. In bacteria, endoribonuclease E, a key enzyme involved in RNA decay and processing, organizes a protein complex called degradosome. RNase E or R interacts with the phosphate-dependent exoribonuclease polynucleotide phosphorylase, DEAD-box helicases, and additional factors in the RNA-degrading complex.

Genes:
TVG1133467: hypothetical protein [K07573]
TVG0319243: hypothetical protein [K03679]
TVG0320734: nucleotidyltransferase [K12589]
TVG0319949: ribonuclease PH [K11600]
TVG1033459: enolase [K01689; EC 4.2.1.11]
TVG1368057: ATP-dependent RNA helicase [K05592; EC 5.6.2.7]
TVG0471466: heat shock protein [DnaK] [K04043]
TVG0494466: archaeal chaperonin [group II] [K04077; EC 5.6.1.7]
TVG1181974: archaeal chaperonin [group II] [K04077; EC 5.6.1.7]
